Organism: Streptococcus intermedius B196. Proteins placed by automatic annotation (unreviewed entries).

Sub-pathway: IMP from hypoxanthine
Step 1 of 1: hypoxanthine phosphoribosyltransferase (EC 2.4.2.8). Genes: hpt (SIR_0013, T1ZCN4)
  GMP + diphosphate = guanine + 5-phospho-alpha-D-ribose 1-diphosphate [RHEA:25424]
  IMP + diphosphate = hypoxanthine + 5-phospho-alpha-D-ribose 1-diphosphate [RHEA:17973]

Pathway: IMP biosynthesis via salvage pathway (purine metabolism) in Streptococcus intermedius B196.
